# peroxisome biogenesis disorder 5B

Organism: Mus musculus
Source: Rat Genome Database disease ontology annotations
Evidence codes: ISO sequence orthology

A peroxisomal biogenesis disorder that is characterized by the overlapping phenotypes of neonatal adrenoleukodystrophy and infantile Refsum disease and that has material basis in homozygous or compound heterozygous mutation in the PEX2 gene on chromosome 8q21.

Genes annotated directly (1):
- Pex2 (peroxisomal biogenesis factor 2): ISO from OMIM; ISO from ClinVar PMID:10528859

Identifier: DOID:0081434
Synonyms: PBD5B
Parent terms: is a autosomal recessive disease; is a peroxisomal biogenesis disorder
